# Glyoxylate and dicarboxylate metabolism - Nissabacter sp. SGAir0207
KEGG pathway nig00630
Organism: Nissabacter sp. SGAir0207 (Prokaryotes > Bacteria > Enterobacteria > Nissabacter)
Derived from the reference map by orthology, which does not show that the pathway is active here.
Class: Metabolism > Carbohydrate metabolism

## Glyoxylate cycle (module M00012, complete in this genome)
1. Acetyl-CoA + Oxaloacetate <=> Citrate. Citrate + CoA <=> Acetyl-CoA + H2O + Oxaloacetate (R00351, EC 2.3.3.1). Catalysed by citrate synthase: gltA (C1N62_11885).
2. Citrate <=> cis-Aconitate. Citrate <=> cis-Aconitate + H2O (R01325, EC 4.2.1.3). Catalysed by aconitate hydratase: acnA (C1N62_08865); aconitate hydratase 2 / 2-methylisocitrate dehydratase: acnB (C1N62_14100).
3. cis-Aconitate <=> Isocitrate. Isocitrate <=> cis-Aconitate + H2O (R01900, EC 4.2.1.3). Catalysed by aconitate hydratase: acnA; aconitate hydratase 2 / 2-methylisocitrate dehydratase: acnB.
4. Isocitrate => Glyoxylate. Isocitrate <=> Succinate + Glyoxylate (R00479, EC 4.1.3.1). Catalysed by isocitrate/methylisocitrate lyase: C1N62_15880.
5. Acetyl-CoA + Glyoxylate <=> (S)-Malate. (S)-Malate + CoA <=> Acetyl-CoA + H2O + Glyoxylate (R00472, EC 2.3.3.9). Catalysed by malate synthase: C1N62_15885.
6. (S)-Malate <=> Oxaloacetate. (S)-Malate + NAD+ <=> Oxaloacetate + NADH + H+ (R00342, EC 1.1.1.37). Catalysed by malate dehydrogenase: C1N62_01985.

## Further reactions
* 2-Phosphoglycolate => Glycolate. 2-Phosphoglycolate + H2O <=> Glycolate + Orthophosphate (R01334, EC 3.1.3.18). Catalysed by phosphoglycolate phosphatase: C1N62_01110.
* Hydrogen peroxide => Oxygen. 2 Hydrogen peroxide <=> Oxygen + 2 H2O (R00009, EC 1.11.1.6). Catalysed by catalase: C1N62_05145, C1N62_07930.
* Glycine => L-Serine. 5,10-Methylenetetrahydrofolate + Glycine + H2O <=> Tetrahydrofolate + L-Serine (R00945, EC 2.1.2.1). Catalysed by glycine hydroxymethyltransferase: C1N62_03855.
* Hydroxypyruvate => D-Glycerate. D-Glycerate + NAD+ <=> Hydroxypyruvate + NADH + H+ (R01388, EC 1.1.1.29, 1.1.1.81). Catalysed by glycerate dehydrogenase: C1N62_19215; glyoxylate/hydroxypyruvate/2-ketogluconate reductase: C1N62_00070; glyoxylate/hydroxypyruvate reductase: C1N62_07505.
* Hydroxypyruvate => D-Glycerate. D-Glycerate + NADP+ <=> Hydroxypyruvate + NADPH + H+ (R01392, EC 1.1.1.79, 1.1.1.81). Catalysed by glyoxylate/hydroxypyruvate/2-ketogluconate reductase: C1N62_00070; glyoxylate/hydroxypyruvate reductase: C1N62_07505.
* Glycine => Ammonia. Glycine + Tetrahydrofolate + NAD+ <=> 5,10-Methylenetetrahydrofolate + Ammonia + CO2 + NADH + H+ (R01221, EC 1.4.1.27). Catalysed by glycine cleavage system P protein (glycine dehydrogenase): C1N62_02895; dihydrolipoyl dehydrogenase: lpdA (C1N62_14105), C1N62_16780; glycine cleavage system T protein (aminomethyltransferase): gcvT (C1N62_02885); glycine cleavage system H protein: gcvH (C1N62_02890).
* Glycolaldehyde <=> Glycolate. Glycolaldehyde + NAD+ + H2O <=> Glycolate + NADH + H+ (R01333, EC 1.2.1.21). Catalysed by lactaldehyde dehydrogenase / glycolaldehyde dehydrogenase: C1N62_02590.
* Glycolate <=> Glyoxylate. Glycolate + NADP+ <=> Glyoxylate + NADPH + H+ (R00465, EC 1.1.1.79). Catalysed by glyoxylate/hydroxypyruvate/2-ketogluconate reductase: C1N62_00070; glyoxylate/hydroxypyruvate reductase: C1N62_07505.
* Glycolate <=> Glyoxylate. Glycolate + NAD+ <=> Glyoxylate + NADH + H+ (R00717, EC 1.1.1.29). Catalysed by glycerate dehydrogenase: C1N62_19215.
* L-Glutamate => L-Glutamine. ATP + L-Glutamate + Ammonia <=> ADP + Orthophosphate + L-Glutamine (R00253, EC 6.3.1.2). Catalysed by glutamine synthetase: glnA (C1N62_17270), glnT (C1N62_18515).
* D-Glycerate => 2-Phospho-D-glycerate. D-Glycerate + ATP <=> 2-Phospho-D-glycerate + ADP (R08572, EC 2.7.1.165). Catalysed by glycerate 2-kinase: C1N62_02905.
* Acetate => Acetyl-CoA. ATP + Acetate + CoA <=> AMP + Diphosphate + Acetyl-CoA (R00235, EC 6.2.1.1). Catalysed by acetyl-CoA synthetase: acs (C1N62_01585).
* 4-Hydroxy-2-oxoglutarate <=> Pyruvate + Glyoxylate (R00470, EC 4.1.3.42). Catalysed by 2-dehydro-3-deoxyphosphogluconate aldolase / (4S)-4-hydroxy-2-oxoglutarate aldolase: C1N62_07695.
* N-Formylderivatives => Formate. N-Formyl-L-glutamate + H2O <=> Formate + L-Glutamate (R00525, EC 3.5.1.68). Catalysed by N-formylglutamate deformylase: hutG (C1N62_22245).
* N-Formylderivatives => Formate. 10-Formyltetrahydrofolate + H2O <=> Formate + Tetrahydrofolate (R00944, EC 3.5.1.10). Catalysed by formyltetrahydrofolate deformylase: purU (C1N62_09090), purU (C1N62_18520).
* meso-Tartaric acid <=> 2-Hydroxy-3-oxosuccinate. meso-Tartaric acid + NAD+ <=> 2-Hydroxy-3-oxosuccinate + NADH + H+ (R02545, EC 1.1.1.93). Catalysed by tartrate dehydrogenase/decarboxylase / D-malate dehydrogenase: C1N62_20030.
* (R,R)-Tartaric acid <=> 2-Hydroxy-3-oxosuccinate. (R,R)-Tartaric acid + NAD+ <=> 2-Hydroxy-3-oxosuccinate + NADH + H+ (R06180, EC 1.1.1.93). Catalysed by tartrate dehydrogenase/decarboxylase / D-malate dehydrogenase: C1N62_20030.

## Modules complete in this genome
* Glyoxylate cycle (M00012)
* Glycine cleavage system (M00621)
